# Vesicle trafficking > post-Golgi trafficking > vesicle tethering > RAB-GTPase membrane association > RAB-GTPase geranylgeranyltransferase (RGT) complex > accessory subunit

Organism: Ananas comosus
Source: MapMan bin assignment (PLAZA 5.0)

Genes assigned to this bin (1):
- LOC109711816 (rab escort protein 1)

Identifier: 22.3.4.4.1.3
Parent bin: Vesicle trafficking > post-Golgi trafficking > vesicle tethering > RAB-GTPase membrane association > RAB-GTPase geranylgeranyltransferase (RGT) complex
